Enzyme classification > EC_1 oxidoreductases
Cucumis sativus, MapMan bin assignment (MapMan store resource 536)

Identifier: 50.1
Parent bin: Enzyme classification
Child terms with annotated genes: Enzyme classification > EC_1 oxidoreductases > EC_1.1 oxidoreductase acting on CH-OH group of donor (58); Enzyme classification > EC_1 oxidoreductases > EC_1.10 oxidoreductase acting on diphenol or related substance as donor (25); Enzyme classification > EC_1 oxidoreductases > EC_1.11 oxidoreductase acting on peroxide as acceptor (1); Enzyme classification > EC_1 oxidoreductases > EC_1.13 oxidoreductase acting on single donor with incorporation of molecular oxygen (oxygenase) (16); Enzyme classification > EC_1 oxidoreductases > EC_1.14 oxidoreductase acting on paired donor with incorporation or reduction of molecular oxygen (202); Enzyme classification > EC_1 oxidoreductases > EC_1.17 oxidoreductase acting on CH or CH2 group (1); Enzyme classification > EC_1 oxidoreductases > EC_1.18 oxidoreductase acting on iron-sulfur protein as donor (1); Enzyme classification > EC_1 oxidoreductases > EC_1.2 oxidoreductase acting on aldehyde or oxo group of donor (4); Enzyme classification > EC_1 oxidoreductases > EC_1.3 oxidoreductase acting on CH-CH group of donor (28); Enzyme classification > EC_1 oxidoreductases > EC_1.4 oxidoreductase acting on CH-NH2 group of donor (2); Enzyme classification > EC_1 oxidoreductases > EC_1.6 oxidoreductase acting on NADH or NADPH (1); Enzyme classification > EC_1 oxidoreductases > EC_1.7 oxidoreductase acting on other nitrogenous compound as donor (2); Enzyme classification > EC_1 oxidoreductases > EC_1.8 oxidoreductase acting on sulfur group of donor (2)

Enzyme classification > EC_1 oxidoreductases > EC_1.1 oxidoreductase acting on CH-OH group of donor (58):
- csav3_1g000030
- csav3_1g004440
- csav3_1g007520
- csav3_1g034560
- csav3_1g037030
- csav3_1g037050
- csav3_1g037070
- csav3_1g037080
- csav3_1g037100
- csav3_1g037110
- csav3_1g037460
- csav3_1g037470
- csav3_1g037480
- csav3_1g037490
- csav3_1g037510
- csav3_1g037520
- csav3_1g037530
- csav3_1g037540
- csav3_1g042040
- csav3_2g001870
- csav3_2g001880
- csav3_2g010580
- csav3_2g018010
- csav3_2g018020
- csav3_3g018840
- csav3_3g019040
- csav3_3g030860
- csav3_3g030870
- csav3_3g033310
- csav3_3g034610
- csav3_3g034620
- csav3_3g046050
- csav3_4g003090
- csav3_4g003210
- csav3_4g003260
- csav3_4g003990
- csav3_4g025300
- csav3_4g025310
- csav3_4g025320
- csav3_4g025330
- csav3_4g025340
- csav3_4g037630
- csav3_5g001380
- csav3_5g008370
- csav3_5g012370
- csav3_5g013140
- csav3_5g013150
- csav3_5g020610
- csav3_5g026900
- csav3_5g027250
- csav3_5g030140
- csav3_6g044830
- csav3_6g052530
- csav3_6g052540
- csav3_6g052550
- csav3_6g052560
- csav3_6g052570
- csav3_6g052580

Enzyme classification > EC_1 oxidoreductases > EC_1.10 oxidoreductase acting on diphenol or related substance as donor (25):
- csav3_7g001430
- csav3_1g010660
- csav3_5g017570
- csav3_1g004990
- csav3_4g017620
- csav3_6g002020
- csav3_1g036510
- csav3_4g017640
- csav3_4g037070
- csav3_4g017610
- csav3_4g005700
- csav3_4g025870
- csav3_6g039610
- csav3_4g017670
- csav3_5g005960
- csav3_2g016920
- csav3_5g003960
- csav3_6g043000
- csav3_7g003530
- csav3_3g016160
- csav3_5g035880
- csav3_7g006240
- csav3_1g007050
- csav3_1g042200
- csav3_7g027110

Enzyme classification > EC_1 oxidoreductases > EC_1.11 oxidoreductase acting on peroxide as acceptor (1):
csav3_2g032090

Enzyme classification > EC_1 oxidoreductases > EC_1.13 oxidoreductase acting on single donor with incorporation of molecular oxygen (oxygenase) (16):
csav3_2g005350, csav3_2g005360, csav3_2g006370, csav3_2g006380, csav3_2g006390, csav3_2g006420, csav3_2g006440, csav3_2g006460, csav3_2g006470, csav3_2g023200, csav3_2g023210, csav3_2g023220, csav3_4g023860, csav3_4g023890, csav3_6g038170, csav3_7g027160

Enzyme classification > EC_1 oxidoreductases > EC_1.14 oxidoreductase acting on paired donor with incorporation or reduction of molecular oxygen (202):
csav3_1g001120, csav3_1g005340, csav3_1g005350, csav3_1g006140, csav3_1g007710, csav3_1g007730, csav3_1g007770, csav3_1g008940, csav3_1g008950, csav3_1g008960, csav3_1g008970, csav3_1g008980, csav3_1g008990, csav3_1g009000, csav3_1g009010, csav3_1g009020, csav3_1g009030, csav3_1g009050, csav3_1g009060, csav3_1g009080, csav3_1g009090, csav3_1g009100, csav3_1g011060, csav3_1g028060, csav3_1g028070,
csav3_1g028300, csav3_1g028310, csav3_1g035670, csav3_1g039650, csav3_1g040830, csav3_1g043190, csav3_1g043200, csav3_1g043210, csav3_1g044060, csav3_2g001960, csav3_2g009060, csav3_2g009070, csav3_2g009140, csav3_2g012920, csav3_2g017840, csav3_2g026310, csav3_2g027780, csav3_2g028920, csav3_2g035310, csav3_2g035320, csav3_2g035340, csav3_2g035440, csav3_2g035450, csav3_2g035460, csav3_2g035650,
csav3_2g035960, csav3_2g036280, csav3_2g036290, csav3_2g036300, csav3_2g036310, csav3_2g036320, csav3_2g036340, csav3_2g036360, csav3_3g001950, csav3_3g001960, csav3_3g002550, csav3_3g003570, csav3_3g004680, csav3_3g005490, csav3_3g009480, csav3_3g009510, csav3_3g012230, csav3_3g012240, csav3_3g012250, csav3_3g012260, csav3_3g012270, csav3_3g012280, csav3_3g012290, csav3_3g012300, csav3_3g017190,
csav3_3g017740, csav3_3g022960, csav3_3g026530, csav3_3g028530, csav3_3g030690, csav3_3g031260, csav3_3g031270, csav3_3g031760, csav3_3g032300, csav3_3g032310, csav3_3g032320, csav3_3g036710, csav3_3g039060, csav3_3g039940, csav3_3g040220, csav3_3g041420, csav3_3g043450, csav3_3g044620, csav3_3g044640, csav3_3g044650, csav3_3g044660, csav3_3g044670, csav3_3g044680, csav3_3g044690, csav3_3g044700,
csav3_3g044710, csav3_3g044720, csav3_3g044740, csav3_3g044750, csav3_3g044960, csav3_3g044970, csav3_3g044980, csav3_3g049420, csav3_4g000540, csav3_4g004090, csav3_4g004330, csav3_4g007200, csav3_4g007210, csav3_4g009640, csav3_4g028550, csav3_4g032670, csav3_4g032760, csav3_4g034790, csav3_4g034800, csav3_4g034840, csav3_4g034850, csav3_4g034860, csav3_5g000850, csav3_5g002710, csav3_5g003460,
csav3_5g003470, csav3_5g003490, csav3_5g003510, csav3_5g003520, csav3_5g003810, csav3_5g003820, csav3_5g003830, csav3_5g003840, csav3_5g003850, csav3_5g004650, csav3_5g005790, csav3_5g005800, csav3_5g011150, csav3_5g015180, csav3_5g015610, csav3_5g026940, csav3_5g029550, csav3_5g030310, csav3_5g030820, csav3_5g030830, csav3_5g030840, csav3_5g030850, csav3_5g030860, csav3_5g030870, csav3_5g030890,
csav3_5g030900, csav3_5g030910, csav3_5g030920, csav3_5g030930, csav3_5g033440, csav3_5g033450, csav3_5g033460, csav3_5g037020, csav3_6g000290, csav3_6g000540, csav3_6g007540, csav3_6g007550, csav3_6g007560, csav3_6g007600, csav3_6g008980, csav3_6g033750, csav3_6g038010, csav3_6g042340, csav3_6g042350, csav3_6g042360, csav3_6g042380, csav3_6g042390, csav3_6g043610, csav3_6g043620, csav3_6g043630,
csav3_6g043650, csav3_6g045840, csav3_6g045850, csav3_6g045860, csav3_6g045870, csav3_6g045880, csav3_6g045890, csav3_6g045900, csav3_6g045910, csav3_6g046570, csav3_6g051290, csav3_6g051300, csav3_6g051310, csav3_7g008890, csav3_7g008900, csav3_7g008910, csav3_7g008930, csav3_7g021550, csav3_7g025110, csav3_7g027400, csav3_7g027410, csav3_7g027420, csav3_7g027450, csav3_7g031290, csav3_7g032850,
csav3_ung227890, csav3_ung227910

Enzyme classification > EC_1 oxidoreductases > EC_1.17 oxidoreductase acting on CH or CH2 group (1):
- csav3_3g042420

Enzyme classification > EC_1 oxidoreductases > EC_1.18 oxidoreductase acting on iron-sulfur protein as donor (1):
- csav3_6g052330

Enzyme classification > EC_1 oxidoreductases > EC_1.2 oxidoreductase acting on aldehyde or oxo group of donor (4):
csav3_4g005260, csav3_4g028150, csav3_4g024200, csav3_6g022360

Enzyme classification > EC_1 oxidoreductases > EC_1.3 oxidoreductase acting on CH-CH group of donor (28):
- csav3_1g030030
- csav3_2g014830
- csav3_6g001080
- csav3_2g033050
- csav3_7g000100
- csav3_4g037360
- csav3_5g025120
- csav3_1g014810
- csav3_ung218460
- csav3_7g000090
- csav3_5g035100
- csav3_7g007650
- csav3_7g006670
- csav3_7g000120
- csav3_7g006690
- csav3_5g017240
- csav3_7g006680
- csav3_7g006220
- csav3_3g018640
- csav3_5g035110
- csav3_5g035120
- csav3_2g014810
- csav3_2g014820
- csav3_2g028820
- csav3_5g039240
- csav3_5g004760
- csav3_6g049820
- csav3_6g032400

Enzyme classification > EC_1 oxidoreductases > EC_1.4 oxidoreductase acting on CH-NH2 group of donor (2):
- csav3_1g001170
- csav3_3g047810

Enzyme classification > EC_1 oxidoreductases > EC_1.6 oxidoreductase acting on NADH or NADPH (1):
- csav3_2g002740

Enzyme classification > EC_1 oxidoreductases > EC_1.7 oxidoreductase acting on other nitrogenous compound as donor (2):
- csav3_2g026770
- csav3_5g023360

Enzyme classification > EC_1 oxidoreductases > EC_1.8 oxidoreductase acting on sulfur group of donor (2):
csav3_1g046220, csav3_4g004340
